Pathway: beta-Lactam resistance - Pelagibacterium halotolerans
KEGG pathway phl01501
Organism: Pelagibacterium halotolerans (Prokaryotes > Bacteria > Alphaproteobacteria > Pelagibacterium)
Genes are placed on KEGG's reference pathway by orthology. The organism may not use every step.
Class: Human Diseases > Drug resistance: antimicrobial

The beta-lactam antibiotics are the most widely used group of antibiotics, which exert their effect by interfering with the structural crosslinking of peptidoglycans in bacterial cell walls. Over the past decades, a rapid increase in the number of beta-lactam-resistant clinical isolates is observed. Bacterial resistance to beta-lactam antibiotics can be achieved by any of the following strategies: producing inactivating enzymes called beta-lactamases, altering the beta-lactam targets of penicillin-binding proteins (PBPs), reducing transport of beta-lactams into the periplasmic space via changes in porins, and using the mechanisms for exclusion of beta-lactams by way of efflux pumps. Resistance may result from intrinsic properties of organisms, through gene mutations, and through plasmid- and transposon-specified genes.

Interactions and regulation (reference wiring, genes placed by orthology):
- beta-Lactam antibiotics inhibits KKY_1545 [mrcA]/KKY_3413 [mrcA]/KKY_638 [mrcA], KKY_2005 [ftsI] and the complex of KKY_3073 [acrB] + KKY_3074 [acrA] + KKY_1490 [tolC].
- beta-Lactam antibiotics indirectly activates KKY_2523 [oppA] group (KKY_2523 [oppA], KKY_2522 [oppB], KKY_2521 [oppC], KKY_2520 [oppD], KKY_2519 [oppF]).
- KKY_2523 [oppA] group indirectly activates KKY_1246 [nagZ]/KKY_1909 [nagZ].

Genes:
- KKY_1246: beta-hexosaminidase [K01207; EC 3.2.1.52]
- KKY_1909: beta-hexosaminidase [K01207; EC 3.2.1.52]
- KKY_3074: membrane fusion protein, multidrug efflux system [K03585]
- KKY_2005: cell division protein FtsI (peptidoglycan synthetase) [K03587; EC 3.4.16.4]
- KKY_1545: multimodular transpeptidase-transglycosylase [K05366; EC 2.4.99.28, 3.4.16.4]
- KKY_3413: multimodular transpeptidase-transglycosylase [K05366; EC 2.4.99.28, 3.4.16.4]
- KKY_638: multimodular transpeptidase-transglycosylase [K05366; EC 2.4.99.28, 3.4.16.4]
- KKY_2519: oligopeptide transport system ATP-binding protein [K10823]
- KKY_1490: outer membrane protein [K12340]
- KKY_2523: oligopeptide transport system substrate-binding protein [K15580]
- KKY_2522: oligopeptide transport system permease protein [K15581]
- KKY_2521: oligopeptide transport system permease protein [K15582]
- KKY_2520: oligopeptide transport system ATP-binding protein [K15583]
- KKY_3073: multidrug efflux pump [K18138]
